Adenosylcobalamin biosynthesis in Halodesulfovibrio marinisediminis DSM 17456

Class: Cofactor biosynthesis. Proteins placed by automatic annotation (unreviewed entries).

Sub-pathway: cob(II)yrinate a,c-diamide from sirohydrochlorin (anaerobic route)
Step 6 of 10: cobalt-precorrin-5B (C(1))-methyltransferase (EC 2.1.1.195). Genes: cbiD (SAMN02745161_2093, A0A1N6H9Z4)
  Co-precorrin-5B + S-adenosyl-L-methionine = Co-precorrin-6A + S-adenosyl-L-homocysteine [RHEA:26285]
Step 10 of 10: cobyrinate a,c-diamide synthase (glutamine-hydrolyzing) (EC 6.3.5.11). Genes: cbiA (SAMN02745161_1097, A0A1N6F4R8), cbiA (SAMN02745161_1205, A0A1N6FB31)
  cob(II)yrinate + 2 L-glutamine + 2 ATP + 2 H2O = cob(II)yrinate a,c diamide + 2 L-glutamate + 2 ADP + 2 phosphate + 2 H(+) [RHEA:26289]

Sub-pathway: adenosylcobalamin from cob(II)yrinate a,c-diamide
Step 2 of 7: corrinoid adenosyltransferase (EC 2.5.1.17). Genes: SAMN02745161_0477 (A0A1N6DTW7)
  2 cob(II)alamin + reduced [electron-transfer flavoprotein] + 2 ATP = 2 adenosylcob(III)alamin + 2 triphosphate + oxidized [electron-transfer flavoprotein] + 3 H(+) [RHEA:28671]
  2 cob(II)yrinate a,c diamide + reduced [electron-transfer flavoprotein] + 2 ATP = 2 adenosylcob(III)yrinate a,c-diamide + 2 triphosphate + oxidized [electron-transfer flavoprotein] + 3 H(+) [RHEA:11528]
Step 5 of 7: adenosylcobinamide-phosphate guanylyltransferase (EC 2.7.7.62); adenosylcobinamide kinase (EC 2.7.1.156). Genes: SAMN02745161_0978 (A0A1N6EXS3)
  adenosylcob(III)inamide phosphate + GTP + H(+) = adenosylcob(III)inamide-GDP + diphosphate [RHEA:22712]
  adenosylcob(III)inamide + ATP = adenosylcob(III)inamide phosphate + ADP + H(+) [RHEA:15769]
  adenosylcob(III)inamide + GTP = adenosylcob(III)inamide phosphate + GDP + H(+) [RHEA:15765]
Step 7 of 7: adenosylcobinamide-GDP ribazoletransferase (EC 2.7.8.26). Genes: cobS (SAMN02745161_1618, A0A1N6G0T7)
  alpha-ribazole 5'-phosphate + adenosylcob(III)inamide-GDP = adenosylcob(III)alamin 5'-phosphate + GMP + H(+) [RHEA:23560]
  alpha-ribazole + adenosylcob(III)inamide-GDP = adenosylcob(III)alamin + GMP + H(+) [RHEA:16049]

Not placed at a step:
Other members. Genes: cobD (SAMN02745161_0082, A0A1N6DF20), SAMN02745161_1077 (A0A1N6F3I6), SAMN02745161_1096 (A0A1N6F4Q2), SAMN02745161_1958 (A0A1N6H281), SAMN02745161_2091 (A0A1N6H9R2), SAMN02745161_2092 (A0A1N6HA60), cobQ (SAMN02745161_2913, A0A1N6ITE0)
